EMBL GEMs Desemzia incerta DSM 20581: Cell Envelope Biosynthesis
Organism: Desemzia incerta DSM 20581
107 reactions and 38 genes.
The model file names no subsystems; reactions are grouped by the subsystem or pathway that their identifiers have in BiGG, VMH, KEGG or MetaCyc, so a group may be only a fragment of its pathway.

1. 3-oxoacyl-[acyl-carrier-protein] reductase (n-C4:0), EC 1.1.1.100
   Acetoacetyl-ACP + H+ + NADPH ⇌ (3R)-3-Hydroxyacyl-[acyl-carrier protein] + NADP+  (cytosol)
   Genes: WP_092479295.1 or WP_092479917.1 or WP_092480374.1 or WP_092480985.1

2. 3-hydroxyacyl-[acyl-carrier-protein] dehydratase (n-C4:0), EC 4.2.1.58
   (3R)-3-Hydroxyacyl-[acyl-carrier protein] → But-2-enoyl-[acyl-carrier protein] + H2O  (cytosol)
   Genes: WP_092480982.1

3. Enoyl-[acyl-carrier-protein] reductase (NADH) (n-C4:0), EC 2.3.1.-
   But-2-enoyl-[acyl-carrier protein] + H+ + NADH → Butyryl-ACP (n-C4:0ACP) + NAD+  (cytosol)
   Genes: WP_092480987.1

4. 3-oxoacyl-[acyl-carrier-protein] synthase (n-C6:0), EC 2.3.1.86
   Butyryl-ACP (n-C4:0ACP) + H+ + Malonyl-[acyl-carrier protein] → 3-Oxohexanoyl-[acyl-carrier protein] + Acyl carrier protein + CO2  (cytosol)
   Genes: WP_092479501.1 or WP_092480984.1 or WP_092481050.1

5. 3-oxoacyl-[acyl-carrier-protein] reductase (n-C6:0), EC 2.3.1.86
   3-Oxohexanoyl-[acyl-carrier protein] + H+ + NADPH ⇌ (R)-3-Hydroxyhexanoyl-[acyl-carrier protein] + NADP+  (cytosol)
   Genes: WP_092479295.1 or WP_092479917.1 or WP_092480374.1 or WP_092480985.1

6. 3-hydroxyacyl-[acyl-carrier-protein] dehydratase (n-C6:0), EC 4.2.1.59
   (R)-3-Hydroxyhexanoyl-[acyl-carrier protein] → H2O + Trans-Hex-2-enoyl-[acyl-carrier protein]  (cytosol)
   Genes: WP_092480982.1

7. Enoyl-[acyl-carrier-protein] reductase (NADH) (n-C6:0), EC 2.3.1.-
   H+ + NADH + Trans-Hex-2-enoyl-[acyl-carrier protein] → Hexanoyl-ACP (n-C6:0ACP) + NAD+  (cytosol)
   Genes: WP_092480987.1

8. 3-oxoacyl-[acyl-carrier-protein] synthase (n-C8:0), EC 2.3.1.86
   H+ + Hexanoyl-ACP (n-C6:0ACP) + Malonyl-[acyl-carrier protein] → 3-Oxooctanoyl-[acyl-carrier protein] + Acyl carrier protein + CO2  (cytosol)
   Genes: WP_092479501.1 or WP_092480984.1 or WP_092481050.1

9. 3-oxoacyl-[acyl-carrier-protein] reductase (n-C8:0), EC 2.3.1.86
   3-Oxooctanoyl-[acyl-carrier protein] + H+ + NADPH ⇌ (R)-3-Hydroxyoctanoyl-[acyl-carrier protein] + NADP+  (cytosol)
   Genes: WP_092479295.1 or WP_092479917.1 or WP_092480374.1 or WP_092480985.1

10. 3-hydroxyacyl-[acyl-carrier-protein] dehydratase (n-C8:0), EC 4.2.1.59
   (R)-3-Hydroxyoctanoyl-[acyl-carrier protein] → H2O + Trans-Oct-2-enoyl-[acyl-carrier protein]  (cytosol)
   Genes: WP_092480982.1

11. Enoyl-[acyl-carrier-protein] reductase (NADH) (n-C8:0), EC 2.3.1.-
   H+ + NADH + Trans-Oct-2-enoyl-[acyl-carrier protein] → NAD+ + Octanoyl-ACP (n-C8:0ACP)  (cytosol)
   Genes: WP_092480987.1

12. 3-oxoacyl-[acyl-carrier-protein] synthase (n-C10:0), EC 2.3.1.86
   H+ + Malonyl-[acyl-carrier protein] + Octanoyl-ACP (n-C8:0ACP) → 3-Oxodecanoyl-[acyl-carrier protein] + Acyl carrier protein + CO2  (cytosol)
   Genes: WP_092479501.1 or WP_092480984.1 or WP_092481050.1

13. 3-oxoacyl-[acyl-carrier-protein] reductase (n-C10:0), EC 2.3.1.86
   3-Oxodecanoyl-[acyl-carrier protein] + H+ + NADPH ⇌ (R)-3-Hydroxydecanoyl-[acyl-carrier protein] + NADP+  (cytosol)
   Genes: WP_092479295.1 or WP_092479917.1 or WP_092480374.1 or WP_092480985.1

14. 3-hydroxyacyl-[acyl-carrier-protein] dehydratase (n-C10:0), EC 4.2.1.59
   (R)-3-Hydroxydecanoyl-[acyl-carrier protein] → H2O + Trans-Dec-2-enoyl-[acyl-carrier protein]  (cytosol)
   Genes: WP_092480982.1

15. Enoyl-[acyl-carrier-protein] reductase (NADH) (n-C10:0), EC 2.3.1.-
   H+ + NADH + Trans-Dec-2-enoyl-[acyl-carrier protein] → Decanoyl-ACP (n-C10:0ACP) + NAD+  (cytosol)
   Genes: WP_092480987.1

16. 3-oxoacyl-[acyl-carrier-protein] synthase (n-C12:0), EC 2.3.1.86
   Decanoyl-ACP (n-C10:0ACP) + H+ + Malonyl-[acyl-carrier protein] → 3-Oxododecanoyl-[acyl-carrier protein] + Acyl carrier protein + CO2  (cytosol)
   Genes: WP_092479501.1 or WP_092480984.1 or WP_092481050.1

17. 3-oxoacyl-[acyl-carrier-protein] reductase (n-C12:0), EC 2.3.1.86
   3-Oxododecanoyl-[acyl-carrier protein] + H+ + NADPH ⇌ (R)-3-Hydroxydodecanoyl-[acyl-carrier protein] + NADP+  (cytosol)
   Genes: WP_092479295.1 or WP_092479917.1 or WP_092480374.1 or WP_092480985.1

18. 3-hydroxyacyl-[acyl-carrier-protein] dehydratase (n-C12:0), EC 4.2.1.59
   (R)-3-Hydroxydodecanoyl-[acyl-carrier protein] → H2O + Trans-Dodec-2-enoyl-[acyl-carrier protein]  (cytosol)
   Genes: WP_092480982.1

19. Enoyl-[acyl-carrier-protein] reductase (NADH) (n-C12:0), EC 2.3.1.-
   H+ + NADH + Trans-Dodec-2-enoyl-[acyl-carrier protein] → Dodecanoyl-ACP (n-C12:0ACP) + NAD+  (cytosol)
   Genes: WP_092480987.1

20. 3-oxoacyl-[acyl-carrier-protein] synthase (n-C14:0), EC 2.3.1.86
   Dodecanoyl-ACP (n-C12:0ACP) + H+ + Malonyl-[acyl-carrier protein] → 3-Oxotetradecanoyl-[acyl-carrier protein] + Acyl carrier protein + CO2  (cytosol)
   Genes: WP_092479501.1 or WP_092480984.1 or WP_092481050.1

21. 3-oxoacyl-[acyl-carrier-protein] reductase (n-C14:0), EC 2.3.1.86
   3-Oxotetradecanoyl-[acyl-carrier protein] + H+ + NADPH ⇌ (R)-3-Hydroxytetradecanoyl-[acyl-carrier protein] + NADP+  (cytosol)
   Genes: WP_092479295.1 or WP_092479917.1 or WP_092480374.1 or WP_092480985.1

22. 3-hydroxyacyl-[acyl-carrier-protein] dehydratase (n-C14:0), EC 4.2.1.59
   (R)-3-Hydroxytetradecanoyl-[acyl-carrier protein] → H2O + Trans-Tetradec-2-enoyl-[acyl-carrier protein]  (cytosol)
   Genes: WP_092480982.1

23. Enoyl-[acyl-carrier-protein] reductase (NADH) (n-C14:0), EC 2.3.1.-
   H+ + NADH + Trans-Tetradec-2-enoyl-[acyl-carrier protein] → Myristoyl-ACP (n-C14:0ACP) + NAD+  (cytosol)
   Genes: WP_092480987.1

24. 3-oxoacyl-[acyl-carrier-protein] synthase (n-C16:0), EC 2.3.1.86
   H+ + Malonyl-[acyl-carrier protein] + Myristoyl-ACP (n-C14:0ACP) → 3-Oxohexadecanoyl-[acyl-carrier protein] + Acyl carrier protein + CO2  (cytosol)
   Genes: WP_092479501.1 or WP_092480984.1 or WP_092481050.1

25. 3-oxoacyl-[acyl-carrier-protein] reductase (n-C16:0), EC 2.3.1.86
   3-Oxohexadecanoyl-[acyl-carrier protein] + H+ + NADPH ⇌ R-3-hydroxypalmitoyl-[acyl-carrier protein] + NADP+  (cytosol)
   Genes: WP_092479295.1 or WP_092479917.1 or WP_092480374.1 or WP_092480985.1

26. 3-hydroxyacyl-[acyl-carrier-protein] dehydratase (n-C16:0), EC 4.2.1.59
   R-3-hydroxypalmitoyl-[acyl-carrier protein] → H2O + Trans-Hexadec-2-enoyl-[acyl-carrier protein]  (cytosol)
   Genes: WP_092480982.1

27. Enoyl-[acyl-carrier-protein] reductase (NADH) (n-C16:0), EC 1.3.1.9
   H+ + NADH + Trans-Hexadec-2-enoyl-[acyl-carrier protein] → NAD+ + Palmitoyl-ACP (n-C16:0ACP)  (cytosol)
   Genes: WP_092480987.1

28. 3-oxoacyl-[acyl-carrier-protein] synthase (n-C18:0), EC 2.3.1.41
   H+ + Malonyl-[acyl-carrier protein] + Palmitoyl-ACP (n-C16:0ACP) → 3-Oxooctadecanoyl-[acyl-carrier protein] + Acyl carrier protein + CO2  (cytosol)
   Genes: WP_092479501.1 or WP_092480984.1 or WP_092481050.1

29. 3-oxoacyl-[acyl-carrier-protein] reductase (n-C18:0), EC 1.1.1.100
   3-Oxooctadecanoyl-[acyl-carrier protein] + H+ + NADPH ⇌ (R)-3-Hydroxyoctadecanoyl-[acyl-carrier protein] + NADP+  (cytosol)
   Genes: WP_092479295.1 or WP_092479917.1 or WP_092480374.1 or WP_092480985.1

30. 3-hydroxyacyl-[acyl-carrier-protein] dehydratase (n-C18:0), EC 4.2.1.61
   (R)-3-Hydroxyoctadecanoyl-[acyl-carrier protein] → H2O + Trans-octadec-2-enoyl-[acyl-carrier protein]  (cytosol)
   Genes: WP_092480982.1

31. Enoyl-[acyl-carrier-protein] reductase (NADH) (n-C18:0), EC 1.3.1.9
   H+ + NADH + Trans-octadec-2-enoyl-[acyl-carrier protein] → NAD+ + Octadecanoyl-ACP (n-C18:0ACP)  (cytosol)
   Genes: WP_092480987.1

32. Acyl-[acyl-carrier-protein] synthetase (n-C14:0), EC 6.2.1.20
   Acyl carrier protein + ATP + Tetradecanoate (n-C14:0) → AMP + Myristoyl-ACP (n-C14:0ACP) + Diphosphate  (cytosol)

33. Acyl-[acyl-carrier-protein] synthetase  (n-C16:0), EC 6.2.1.20
   Acyl carrier protein + ATP + Hexadecanoate (n-C16:0) → AMP + Palmitoyl-ACP (n-C16:0ACP) + Diphosphate  (cytosol)

34. Acyl-[acyl-carrier-protein] synthetase  (n-C16:1)
   Acyl carrier protein + ATP + Hexadecenoate (n-C16:1) → AMP + Cis-hexadec-9-enoyl-[acyl-carrier protein] (n-C16:1) + Diphosphate  (cytosol)

35. 3-oxoacyl-[acyl-carrier-protein] synthase (n-C18:1), EC 2.3.1.179
   H+ + Cis-hexadec-9-enoyl-[acyl-carrier protein] (n-C16:1) + Malonyl-[acyl-carrier protein] → 3-oxo-cis-vacc-11-enoyl-[acyl-carrier protein] + Acyl carrier protein + CO2  (cytosol)
   Genes: WP_092479501.1 or WP_092480984.1 or WP_092481050.1

36. 3-oxoacyl-[acyl-carrier-protein] reductase (n-C18:1), EC 1.1.1.100
   3-oxo-cis-vacc-11-enoyl-[acyl-carrier protein] + H+ + NADPH → (R)-3-hydroxy-cis-vacc-11-enoyl-[acyl-carrier protein] + NADP+  (cytosol)
   Genes: WP_092479295.1 or WP_092479917.1 or WP_092480374.1 or WP_092480985.1

37. 3-hydroxyacyl-[acyl-carrier-protein] dehydratase (n-C18:1), EC 4.2.1.61
   (R)-3-hydroxy-cis-vacc-11-enoyl-[acyl-carrier protein] → H2O + Trans-3-cis-11-vacceoyl-[acyl-carrier protein]  (cytosol)
   Genes: WP_092480982.1

38. Enoyl-[acyl-carrier-protein] reductase (NADH) (n-C18:1), EC 1.3.1.9
   H+ + NADH + Trans-3-cis-11-vacceoyl-[acyl-carrier protein] → NAD+ + Cis-octadec-11-enoyl-[acyl-carrier protein] (n-C18:1)  (cytosol)
   Genes: WP_092480987.1

39. Acyl-[acyl-carrier-protein] synthetase  (n-C18:1)
   Acyl carrier protein + ATP + Octadecenoate (n-C18:1) → AMP + Cis-octadec-11-enoyl-[acyl-carrier protein] (n-C18:1) + Diphosphate  (cytosol)

40. Acyl-[acyl-carrier-protein] synthetase  (n-C18:0), EC 6.2.1.20
   Acyl carrier protein + ATP + Octadecanoate (n-C18:0) → AMP + Octadecanoyl-ACP (n-C18:0ACP) + Diphosphate  (cytosol)

41. Acyl-[acyl-carrier-protein] synthetase  (n-C12:0), EC 6.2.1.
   Acyl carrier protein + ATP + Dodecanoate (n-C12:0) → AMP + Dodecanoyl-ACP (n-C12:0ACP) + Diphosphate  (cytosol)

42. Acyl-[acyl-carrier-protein] synthetase  (n-C10:0), EC 6.2.1.20
   Acyl carrier protein + ATP + Decanoate (n-C10:0) → AMP + Decanoyl-ACP (n-C10:0ACP) + Diphosphate  (cytosol)

43. Trans-2-decenoyl-ACP isomerase
   Trans-Dec-2-enoyl-[acyl-carrier protein] ⇌ Cis-dec-3-enoyl-[acyl-carrier protein] (n-C10:1)  (cytosol)

44. 3-oxoacyl-[acyl-carrier-protein] synthase (n-C12:1), EC 2.3.1.41
   Cis-dec-3-enoyl-[acyl-carrier protein] (n-C10:1) + H+ + Malonyl-[acyl-carrier protein] → 3-oxo-cis-dodec-5-enoyl-[acyl-carrier protein] + Acyl carrier protein + CO2  (cytosol)
   Genes: WP_092479501.1 or WP_092480984.1 or WP_092481050.1

45. 3-oxoacyl-[acyl-carrier-protein] reductase (n-C12:1), EC 1.1.1.100
   3-oxo-cis-dodec-5-enoyl-[acyl-carrier protein] + H+ + NADPH → (R)-3-hydroxy-cis-dodec-5-enoyl-[acyl-carrier protein] + NADP+  (cytosol)
   Genes: WP_092479295.1 or WP_092479917.1 or WP_092480374.1 or WP_092480985.1

46. 3-hydroxyacyl-[acyl-carrier-protein] dehydratase (n-C12:1), EC 4.2.1.61
   (R)-3-hydroxy-cis-dodec-5-enoyl-[acyl-carrier protein] → H2O + Trans-3-cis-5-dodecenoyl-[acyl-carrier protein]  (cytosol)
   Genes: WP_092480982.1

47. Enoyl-[acyl-carrier-protein] reductase (NADH) (n-C12:1), EC 1.3.1.9
   H+ + NADH + Trans-3-cis-5-dodecenoyl-[acyl-carrier protein] → Cis-dodec-5-enoyl-[acyl-carrier protein] (n-C12:1) + NAD+  (cytosol)
   Genes: WP_092480987.1

48. 3-oxoacyl-[acyl-carrier-protein] synthase (n-C14:1), EC 2.3.1.41
   Cis-dodec-5-enoyl-[acyl-carrier protein] (n-C12:1) + H+ + Malonyl-[acyl-carrier protein] → 3-oxo-cis-myristol-7-eoyl-[acyl-carrier protein] + Acyl carrier protein + CO2  (cytosol)
   Genes: WP_092479501.1 or WP_092480984.1 or WP_092481050.1

49. 3-oxoacyl-[acyl-carrier-protein] reductase (n-C14:1), EC 1.1.1.100
   3-oxo-cis-myristol-7-eoyl-[acyl-carrier protein] + H+ + NADPH → (R)-3-hydroxy-cis-myristol-7-eoyl-[acyl-carrier protein] + NADP+  (cytosol)
   Genes: WP_092479295.1 or WP_092479917.1 or WP_092480374.1 or WP_092480985.1

50. 3-hydroxyacyl-[acyl-carrier-protein] dehydratase (n-C14:1), EC 4.2.1.61
   (R)-3-hydroxy-cis-myristol-7-eoyl-[acyl-carrier protein] → H2O + Trans-3-cis-7-myristoleoyl-[acyl-carrier protein]  (cytosol)
   Genes: WP_092480982.1

51. Enoyl-[acyl-carrier-protein] reductase (NADH) (n-C14:1), EC 1.3.1.9
   H+ + NADH + Trans-3-cis-7-myristoleoyl-[acyl-carrier protein] → NAD+ + Cis-tetradec-7-enoyl-[acyl-carrier protein] (n-C14:1)  (cytosol)
   Genes: WP_092480987.1

52. 3-oxoacyl-[acyl-carrier-protein] synthase (n-C16:1), EC 2.3.1.41
   H+ + Malonyl-[acyl-carrier protein] + Cis-tetradec-7-enoyl-[acyl-carrier protein] (n-C14:1) → 3-oxo-cis-palm-9-eoyl-[acyl-carrier protein] + Acyl carrier protein + CO2  (cytosol)
   Genes: WP_092479501.1 or WP_092480984.1 or WP_092481050.1

53. 3-oxoacyl-[acyl-carrier-protein] reductase (n-C16:1), EC 1.1.1.100
   3-oxo-cis-palm-9-eoyl-[acyl-carrier protein] + H+ + NADPH → (R)-3-hydroxy-cis-palm-9-eoyl-[acyl-carrier protein] + NADP+  (cytosol)
   Genes: WP_092479295.1 or WP_092479917.1 or WP_092480374.1 or WP_092480985.1

54. 3-hydroxyacyl-[acyl-carrier-protein] dehydratase (n-C16:1), EC 4.2.1.61
   (R)-3-hydroxy-cis-palm-9-eoyl-[acyl-carrier protein] → H2O + Trans-3-cis-9-palmitoleoyl-[acyl-carrier protein]  (cytosol)
   Genes: WP_092480982.1

55. Enoyl-[acyl-carrier-protein] reductase (NADH) (n-C16:1), EC 1.3.1.9
   H+ + NADH + Trans-3-cis-9-palmitoleoyl-[acyl-carrier protein] → Cis-hexadec-9-enoyl-[acyl-carrier protein] (n-C16:1) + NAD+  (cytosol)
   Genes: WP_092480987.1

56. D-alanine-D-alanine ligase (reversible), EC 6.3.2.4
   2 D-Alanine + ATP ⇌ ADP + D-Alanyl-D-alanine + H+ + Phosphate  (cytosol)
   Genes: WP_092481217.1

57. UDP-N-acetylmuramoyl-L-alanyl-D-glutamyl-meso-2,6-diaminopimeloyl-D-alanyl-D-alanine synthetase, EC 6.3.2.10
   D-Alanyl-D-alanine + ATP + UDP-N-acetylmuramoyl-L-alanyl-D-gamma-glutamyl-meso-2,6-diaminopimelate → ADP + H+ + Phosphate + UDP-N-acetylmuramoyl-L-alanyl-D-glutamyl-meso-2,6-diaminopimeloyl-D-alanyl-D-alanine  (cytosol)
   Genes: WP_092481218.1

58. Phospho-N-acetylmuramoyl-pentapeptide-transferase (meso-2,6-diaminopimelate), EC 2.7.8.13
   Undecaprenyl phosphate + UDP-N-acetylmuramoyl-L-alanyl-D-glutamyl-meso-2,6-diaminopimeloyl-D-alanyl-D-alanine → Undecaprenyl-diphospho-N-acetylmuramoyl-L-alanyl-D-glutamyl-meso-2,6-diaminopimeloyl-D-alanyl-D-alanine + UMP  (cytosol)
   Genes: WP_092479686.1

59. UDP-N-acetylglucosamine-N-acetylmuramyl-(pentapeptide)pyrophosphoryl-undecaprenol N-acetylglucosamine transferase, EC 2.4.1.227
   UDP-N-acetyl-D-glucosamine + Undecaprenyl-diphospho-N-acetylmuramoyl-L-alanyl-D-glutamyl-meso-2,6-diaminopimeloyl-D-alanyl-D-alanine → H+ + Undecaprenyl-diphospho-N-acetylmuramoyl-(N-acetylglucosamine)-L-ala-D-glu-meso-2,6-diaminopimeloyl-D-ala-D-ala + UDP  (cytosol)
   Genes: WP_092479684.1

60. Fatty-acid-CoA thioesterase (decanoate), EC 3.1.2.2
   Decanoyl-CoA (n-C10:0CoA) + H2O → CoA + Decanoate (n-C10:0) + H+  (cytosol)

61. Fatty-acid-CoA thioesterase (hexadecanoate), EC 3.1.2.22
   H2O + Palmitoyl-CoA (n-C16:0CoA) → CoA + H+ + Hexadecanoate (n-C16:0)  (cytosol)
   Genes: WP_092479279.1

62. Fatty-acid-CoA ligase (dodecanoate transport via vectoral Co-A coupling)
   ATP [cytosol] + CoA [cytosol] + Dodecanoate (n-C12:0) [periplasm] + H+ [periplasm] → AMP [cytosol] + Dodecanoyl-CoA (n-C12:0CoA) [cytosol] + H+ [cytosol] + Diphosphate [cytosol]

63. Fatty-acid-CoA ligase (tetradecanoate transport via vectoral Co-A coupling)
   ATP [cytosol] + CoA [cytosol] + H+ [periplasm] + Tetradecanoate (n-C14:0) [periplasm] → AMP [cytosol] + H+ [cytosol] + Diphosphate [cytosol] + Tetradecanoyl-CoA (n-C14:0CoA) [cytosol]

64. Fatty-acid-CoA ligase (tetradecenoate transport via vectoral Co-A coupling)
   ATP [cytosol] + CoA [cytosol] + H+ [periplasm] + Tetradecenoate (n-C14:1) [periplasm] → AMP [cytosol] + H+ [cytosol] + Diphosphate [cytosol] + Tetradecenoyl-CoA (n-C14:1CoA) [cytosol]

65. Fatty-acid-CoA ligase (hexadecenoate transport via vectoral Co-A coupling)
   ATP [cytosol] + CoA [cytosol] + H+ [periplasm] + Hexadecenoate (n-C16:1) [periplasm] → AMP [cytosol] + H+ [cytosol] + Hexadecenoyl-CoA (n-C16:1CoA) [cytosol] + Diphosphate [cytosol]

66. Fatty-acid-CoA thioesterase (hexadecenoate)
   H2O + Hexadecenoyl-CoA (n-C16:1CoA) → CoA + H+ + Hexadecenoate (n-C16:1)  (cytosol)
   Genes: WP_092479279.1

67. Fatty-acid-CoA ligase (octadecenoate transport via vectoral Co-A coupling)
   ATP [cytosol] + CoA [cytosol] + H+ [periplasm] + Octadecenoate (n-C18:1) [periplasm] → AMP [cytosol] + H+ [cytosol] + Octadecenoyl-CoA (n-C18:1CoA) [cytosol] + Diphosphate [cytosol]

68. Fatty-acid-CoA thioesterase (octadecenoate)
   H2O + Octadecenoyl-CoA (n-C18:1CoA) → CoA + H+ + Octadecenoate (n-C18:1)  (cytosol)

69. Fatty-acid-CoA ligase (hexanoate transport via vectoral Co-A coupling)
   ATP [cytosol] + CoA [cytosol] + H+ [periplasm] + Hexanoate (n-C6:0) [periplasm] → AMP [cytosol] + H+ [cytosol] + Hexanoyl-CoA (n-C6:0CoA) [cytosol] + Diphosphate [cytosol]

70. Glucosamine-1-phosphate N-acetyltransferase, EC 2.3.1.157
   Acetyl-CoA + D-Glucosamine 1-phosphate → N-Acetyl-D-glucosamine 1-phosphate + CoA + H+  (cytosol)
   Genes: WP_092480290.1

71. UDP-N-acetylglucosamine diphosphorylase, EC 2.7.7.23
   N-Acetyl-D-glucosamine 1-phosphate + H+ + UTP → Diphosphate + UDP-N-acetyl-D-glucosamine  (cytosol)
   Genes: WP_092480290.1

72. UDP-N-acetylglucosamine 1-carboxyvinyltransferase, EC 2.5.1.7
   Phosphoenolpyruvate + UDP-N-acetyl-D-glucosamine → Phosphate + UDP-N-acetyl-3-O-(1-carboxyvinyl)-D-glucosamine  (cytosol)
   Genes: WP_092479411.1 or WP_092481059.1

73. UDP-N-acetylenolpyruvoylglucosamine reductase, EC 1.3.1.98
   H+ + NADPH + UDP-N-acetyl-3-O-(1-carboxyvinyl)-D-glucosamine → NADP+ + UDP-N-acetylmuramate  (cytosol)
   Genes: WP_092479249.1

74. UDP-N-acetylmuramoyl-L-alanine synthetase, EC 6.3.2.8
   L-Alanine + ATP + UDP-N-acetylmuramate → ADP + H+ + Phosphate + UDP-N-acetylmuramoyl-L-alanine  (cytosol)
   Genes: WP_092479744.1

75. UDP-N-acetylmuramoyl-L-alanyl-D-glutamate synthetase, EC 6.3.2.9
   ATP + D-Glutamate + UDP-N-acetylmuramoyl-L-alanine → ADP + H+ + Phosphate + UDP-N-acetylmuramoyl-L-alanyl-D-glutamate  (cytosol)
   Genes: WP_092479685.1

76. UDP-N-acetylmuramoyl-L-alanyl-D-glutamyl-meso-2,6-diaminopimelate synthetase, EC 6.3.2.13
   Meso-2,6-Diaminoheptanedioate + ATP + UDP-N-acetylmuramoyl-L-alanyl-D-glutamate → ADP + H+ + Phosphate + UDP-N-acetylmuramoyl-L-alanyl-D-gamma-glutamyl-meso-2,6-diaminopimelate  (cytosol)
   Genes: WP_092479121.1

77. Alpha-D-glucose cytidylyltransferase, EC 2.7.7.33
   CTP + D-Glucose 1-phosphate + H+ ⇌ Diphosphate + CDP-glucose  (cytosol)

78. CDP glucose 4 6 dehydratase, EC 4.2.1.45
   CDP-glucose → H2O + CDP-4-dehydro-6-deoxy-D-glucose  (cytosol)

79. CDP 4 dehydro 6 deoxyglucose reductase
   H+ + NADH + CDP-4-dehydro-6-deoxy-D-glucose → H2O + NAD+ + CDP-4-dehydro-3-6-dideoxy-D-glucose  (cytosol)

80. CDP abequose synthase
   H+ + NADH + CDP-4-dehydro-3-6-dideoxy-D-glucose → NAD+ + CDP-abequose  (cytosol)

81. Abequosyl transferase
   CDP-abequose + Undecaprenyl diphosphate galactose-rhamnose-mannose → CDP + H+ + Undecaprenyl diphosphate galactose-rhamnose-mannose-abequose  (cytosol)

82. O-antigen Acetyl-Transferase
   Acetyl-CoA + Undecaprenyl diphosphate galactose-rhamnose-mannose-abequose → CoA + Undecaprenyl diphosphate galactose-rhamnose-mannose-abequose-acetyl  (cytosol)

83. Glucose-1-phosphate thymidylyltransferase, EC 2.7.7.24
   DTTP + D-Glucose 1-phosphate + H+ → DTDPglucose + Diphosphate  (cytosol)
   Genes: WP_092480253.1 or WP_092480258.1

84. DTDPglucose 4,6-dehydratase, EC 4.2.1.46
   DTDPglucose → DTDP-4-dehydro-6-deoxy-D-glucose + H2O  (cytosol)
   Genes: WP_092479621.1 or WP_092480462.1 or WP_092480465.1

85. DTDP-4-dehydrorhamnose 3,5-epimerase, EC 5.1.3.13
   DTDP-4-dehydro-6-deoxy-D-glucose → DTDP-4-dehydro-6-deoxy-L-mannose  (cytosol)
   Genes: WP_092480463.1

86. DTDP-4-dehydrorhamnose reductase, EC 1.1.1.133
   DTDP-4-dehydro-6-deoxy-L-mannose + H+ + NADPH → DTDP-L-rhamnose + NADP+  (cytosol)
   Genes: WP_092480257.1

87. Rhamnosyl transferase
   DTDP-L-rhamnose + Undecaprenyl diphosphate galactose → DTDP + H+ + Undecaprenyl diphosphate galactose-rhamnose  (cytosol)

88. Mannosyl transferase
   GDP-D-mannose + Undecaprenyl diphosphate galactose-rhamnose → GDP + H+ + Undecaprenyl diphosphate galactose-rhamnose-mannose  (cytosol)

89. UTP-glucose-1-phosphate uridylyltransferase (irreversible), EC 2.7.7.9
   D-Glucose 1-phosphate + H+ + UTP → Diphosphate + UDPglucose  (cytosol)
   Genes: WP_092479537.1 or WP_092480576.1

90. UDPglucose 6-dehydrogenase, EC 1.1.1.22
   H2O + 2 NAD+ + UDPglucose → 3 H+ + 2 NADH + UDP-D-glucuronate  (cytosol)
   Genes: WP_092480247.1

91. Glutamine-fructose-6-phosphate transaminase, EC 2.6.1.16
   D-Fructose 6-phosphate + L-Glutamine → D-Glucosamine 6-phosphate + L-Glutamate  (cytosol)
   Genes: WP_092479546.1

92. Phosphoglucosamine mutase, EC 5.4.2.10
   D-Glucosamine 1-phosphate ⇌ D-Glucosamine 6-phosphate  (cytosol)
   Genes: WP_092480483.1

93. Glutamate racemase, EC 5.1.1.3
   D-Glutamate ⇌ L-Glutamate  (cytosol)
   Genes: WP_092479833.1

94. Murein D,D-carboxypeptidase (murein5p3p) (periplasm), EC 3.4.16.4
   H2O + Two linked disacharide pentapeptide and tripeptide murein units (uncrosslinked, middle of chain) → D-Alanine + Two linked disacharide tetrapeptide and tripeptide murein units (uncrosslinked, middle of chain)  (extracellular space)
   Genes: WP_092480457.1

95. Myo-inositol 1-phosphatase, EC 3.1.3.25
   H2O + 1D-myo-Inositol 1-phosphate → Myo-Inositol + Phosphate  (cytosol)
   Genes: WP_092481148.1

96. Murein polymerizing transglycosylase
   2 Undecaprenyl-diphospho-N-acetylmuramoyl-(N-acetylglucosamine)-L-ala-D-glu-meso-2,6-diaminopimeloyl-D-ala-D-ala → 2 H+ + Two linked disacharide pentapeptide murein units (uncrosslinked, middle of chain) + 2 Undecaprenyl diphosphate  (extracellular space)
   Genes: WP_092480094.1

97. Murein crosslinking transpeptidase 1A:(A2pm->D-ala) (periplasm)
   Two linked disacharide pentapeptide murein units (uncrosslinked, middle of chain) → D-Alanine + Two disacharide linked murein units, pentapeptide crosslinked tetrapeptide (A2pm->D-ala) (middle of chain)  (extracellular space)
   Genes: WP_092480094.1

98. Murein D,D-carboxypeptidase (murein5px4p) (periplasm), EC 3.4.16.4
   H2O + Two disacharide linked murein units, pentapeptide crosslinked tetrapeptide (A2pm->D-ala) (middle of chain) → D-Alanine + Two disacharide linked murein units, tetrapeptide corsslinked tetrapeptide (A2pm->D-ala) (middle of chain)  (extracellular space)
   Genes: WP_092480457.1

99. Murein crosslinking transpeptidase 1B:(A2pm->A2pm) (periplasm)
   Two linked disacharide pentapeptide murein units (uncrosslinked, middle of chain) → D-Alanyl-D-alanine + Two disacharide linked murein units, pentapeptide corsslinked tripeptide (A2pm->A2pm) (middle of chain)  (extracellular space)
   Genes: WP_092480094.1

100. Murein D,D-carboxypeptidase (murein5p5p) (periplasm), EC 3.4.16.4
   H2O + Two linked disacharide pentapeptide murein units (uncrosslinked, middle of chain) → D-Alanine + Two linked disacharide pentapeptide and tetrapeptide murein units (uncrosslinked, middle of chain)  (extracellular space)
   Genes: WP_092480457.1

101. Murein D,D-carboxypeptidase (murein5p4p) (periplasm), EC 3.4.16.4
   H2O + Two linked disacharide pentapeptide and tetrapeptide murein units (uncrosslinked, middle of chain) → D-Alanine + Two linked disacharide tetrapeptide murein units (uncrosslinked, middle of chain)  (extracellular space)
   Genes: WP_092480457.1

102. Murein polymerizing transglycosylase 2 (three linked units)
   Two linked disacharide pentapeptide murein units (uncrosslinked, middle of chain) + Undecaprenyl-diphospho-N-acetylmuramoyl-(N-acetylglucosamine)-L-ala-D-glu-meso-2,6-diaminopimeloyl-D-ala-D-ala → H+ + Three linked disacharide pentapeptide murein units (uncrosslinked, middle of chain) + Undecaprenyl diphosphate  (extracellular space)
   Genes: WP_092480094.1

103. Murein crosslinking transpeptidase 1A:(A2pm->D-ala) (periplasm)
   Three linked disacharide pentapeptide murein units (uncrosslinked, middle of chain) → 2 D-Alanine + Three disacharide linked murein units (pentapeptide crosslinked tetrapeptide (A2pm->D-ala) tetrapeptide corsslinked tetrapeptide (A2pm->D-ala)) (middle of chain)  (extracellular space)
   Genes: WP_092480094.1

104. Murein D,D-carboxypeptidase (murein5px4px4p) (periplasm), EC 3.4.16.4
   H2O + Three disacharide linked murein units (pentapeptide crosslinked tetrapeptide (A2pm->D-ala) tetrapeptide corsslinked tetrapeptide (A2pm->D-ala)) (middle of chain) → D-Alanine + Three disacharide linked murein units (tetrapeptide crosslinked tetrapeptide (A2pm->D-ala) & tetrapeptide corsslinked tetrapeptide (A2pm->D-ala)) (middle of chain)  (extracellular space)
   Genes: WP_092480457.1

105. Undecaprenyl-diphosphatase (periplasm)
   H2O + Undecaprenyl diphosphate → H+ + Phosphate + Undecaprenyl phosphate  (extracellular space)
   Genes: WP_092479608.1

106. Undecaprenyl-diphosphatase
   H2O + Undecaprenyl diphosphate → H+ + Phosphate + Undecaprenyl phosphate  (cytosol)
   Genes: WP_092479608.1

107. Undecaprenol-phosphate galactosephosphotransferase
   2 H+ + Undecaprenyl phosphate + UDPgalactose → UMP + Undecaprenyl diphosphate galactose  (cytosol)

Genes: WP_092480982.1, WP_092479295.1, WP_092479917.1, WP_092480374.1, WP_092480985.1, WP_092479501.1, WP_092480984.1, WP_092481050.1, WP_092481217.1, WP_092480987.1, WP_092479279.1, WP_092480290.1, WP_092480253.1, WP_092480258.1, WP_092479537.1, WP_092480576.1, WP_092479546.1, WP_092479833.1, WP_092480094.1, WP_092480457.1, WP_092481148.1, WP_092479686.1, WP_092480483.1, WP_092480463.1, WP_092480257.1, WP_092479621.1, WP_092480462.1, WP_092480465.1, WP_092479121.1, WP_092479411.1, WP_092481059.1, WP_092479684.1, WP_092479685.1, WP_092479744.1, WP_092479249.1, WP_092479608.1, WP_092480247.1, WP_092481218.1